One subsystem of 16bestgem Saccharina japonica, a genome-scale metabolic model of Saccharina japonica: 6 reactions and 22 genes.

1. (S)-Malate hydro-lyase
   (S)-malate <-> fumarate + H2O  (cytosol)
   Genes: (SJ03235) or (SJ06896) or (SJ05770) or (SJ19444) or (SJ03237 and SJ03235) or (SJ03237)

2. FRD
   a menaquinol + fumarate <-> a menaquinone + succinate  (cytosol)
   Genes: (SJ02694) or (SJ02118) or (SJ01012) or (SJ19480) or (SJ17484)

3. (S)-malate:NAD+ oxidoreductase
   (S)-malate + NAD+ <-> oxaloacetate + NADH + H+  (cytosol)
   Genes: (SJ05075) or (SJ06713) or (SJ15746 and SJ15523) or (SJ15887) or (SJ02640) or (SJ15523) or (SJ15746)

4. Acetyl-CoA:orthophosphate acetyltransferase
   phosphate + acetyl-CoA <-> acetyl phosphate + CoA  (cytosol)
   Genes: (SJ04728) or (SJ07682)

5. Pyruvate:carbon-dioxide ligase (ADP-forming)
   pyruvate + hydrogencarbonate + ATP -> H+ + oxaloacetate + ADP + phosphate  (cytosol)
   Genes: (SJ12670) or (SJ00484) or (SJ00485)

6. (S)-2-Methyl-3-oxopropanoyl-CoA carboxy-lyase
   (S)-methylmalonyl-CoA [cytosol] + H+ [extracellular] + Na+ [cytosol] -> CO2 [cytosol] + propanoyl-CoA [cytosol] + Na+ [extracellular]
   Genes: SJ14591

Genes: SJ03235, SJ06896, SJ05770, SJ19444, SJ03237, SJ05075, SJ06713, SJ15746, SJ15523, SJ15887, SJ02640, SJ04728, SJ07682, SJ12670, SJ00484, SJ00485, SJ02694, SJ02118, SJ01012, SJ19480, SJ17484, SJ14591

Subsystem: (S)-lactate fermentation to propanoate, acetate and hydrogen